Phytohormone action > auxin > biosynthesis
Phyllostachys edulis, MapMan bin assignment (PLAZA 5.0)

Identifier: 11.2.1
Parent bin: Phytohormone action > auxin
Child terms with annotated genes: Phytohormone action > auxin > biosynthesis > indole-3-pyruvic acid (IPyA) pathway (32); Phytohormone action > auxin > biosynthesis > indole-3-acetamide (IAM) pathway (1)

Phytohormone action > auxin > biosynthesis > indole-3-pyruvic acid (IPyA) pathway (32):
- PH02Gene03548
- PH02Gene06811
- PH02Gene06812
- PH02Gene09169
- PH02Gene10663
- PH02Gene10883
- PH02Gene11511
- PH02Gene12216
- PH02Gene13183
- PH02Gene15375
- PH02Gene15849
- PH02Gene16203
- PH02Gene16821
- PH02Gene18809
- PH02Gene24178
- PH02Gene27398
- PH02Gene29733
- PH02Gene29961
- PH02Gene31160
- PH02Gene32017
- PH02Gene32128
- PH02Gene35612
- PH02Gene36018
- PH02Gene39940
- PH02Gene41693
- PH02Gene42797
- PH02Gene42946
- PH02Gene42947
- PH02Gene44672
- PH02Gene47326
- PH02Gene50051
- PH02Gene50458

Phytohormone action > auxin > biosynthesis > indole-3-acetamide (IAM) pathway (1):
- PH02Gene47511
